# Ubiquinone and other terpenoid-quinone biosynthesis - Flavobacterium sangjuense
KEGG pathway fsn00130
Organism: Flavobacterium sangjuense (Prokaryotes > Bacteria > Bacteroidota > Flavobacterium)
Derived from the reference map by orthology, which does not show that the pathway is active here.
Class: Metabolism > Metabolism of cofactors and vitamins

Menaquinone biosynthesis, chorismate (+ polyprenyl-PP) => menaquinol (module M00116, partly present):
1) Chorismate <=> Isochorismate (R01717, EC 5.4.4.2). Catalysed by isochorismate synthase: menF_2 (GS03_02560).
2) Isochorismate => 2-Succinyl-5-enolpyruvyl-6-hydroxy-3-cyclohexene-1-carboxylate. Isochorismate + 2-Oxoglutarate <=> 2-Succinyl-5-enolpyruvyl-6-hydroxy-3-cyclohexene-1-carboxylate + CO2 (R08165, EC 2.2.1.9). Catalysed by 2-succinyl-5-enolpyruvyl-6-hydroxy-3-cyclohexene-1-carboxylate synthase: menD (GS03_02147).
3) 2-Succinyl-5-enolpyruvyl-6-hydroxy-3-cyclohexene-1-carboxylate => (1R,6R)-6-Hydroxy-2-succinylcyclohexa-2,4-diene-1-carboxylate. Reaction R08166. No gene is listed for this step.
4) (1R,6R)-6-Hydroxy-2-succinylcyclohexa-2,4-diene-1-carboxylate => 2-Succinylbenzoate. 2-Succinylbenzoate + H2O <=> (1R,6R)-6-Hydroxy-2-succinylcyclohexa-2,4-diene-1-carboxylate (R04031, EC 4.2.1.113). Catalysed by o-succinylbenzoate synthase: menC (GS03_02479).
5) 2-Succinylbenzoate => 2-Succinylbenzoyl-CoA. ATP + 2-Succinylbenzoate + CoA <=> AMP + Diphosphate + 2-Succinylbenzoyl-CoA (R04030, EC 6.2.1.26). Catalysed by o-succinylbenzoate---CoA ligase: menE (GS03_02208).
6) 2-Succinylbenzoyl-CoA <=> 1,4-Dihydroxy-2-naphthoyl-CoA. 2-Succinylbenzoyl-CoA <=> 1,4-Dihydroxy-2-naphthoyl-CoA + H2O (R07263, EC 4.1.3.36). Catalysed by naphthoate synthase: menB_2 (GS03_02482).
7) 1,4-Dihydroxy-2-naphthoyl-CoA => 1,4-Dihydroxy-2-naphthoate. 1,4-Dihydroxy-2-naphthoyl-CoA + H2O <=> 1,4-Dihydroxy-2-naphthoate + CoA (R07262, EC 3.1.2.28). Catalysed by 1,4-dihydroxy-2-naphthoyl-CoA hydrolase: GS03_02561.
8) 1,4-Dihydroxy-2-naphthoate + all-trans-Polyprenyl diphosphate => Demethylmenaquinol. all-trans-Polyprenyl diphosphate + 1,4-Dihydroxy-2-naphthoate <=> Demethylmenaquinol + Diphosphate + CO2 (R10757, EC 2.5.1.74). Catalysed by 1,4-dihydroxy-2-naphthoate polyprenyltransferase: menA (GS03_02481).
9) Demethylmenaquinol => Menaquinol. Demethylmenaquinol + S-Adenosyl-L-methionine <=> Menaquinol + S-Adenosyl-L-homocysteine (R09736, EC 2.1.1.163). Catalysed by demethylmenaquinone methyltransferase / 2-methoxy-6-polyprenyl-1,4-benzoquinol methylase: menG (GS03_01002).

Further reactions:
- 2-Methoxy-6-all-trans-polyprenyl-1,4-benzoquinol => 5-Methoxy-2-methyl-3-(all-trans-polyprenyl)benzene-1,4-diol. S-Adenosyl-L-methionine + 2-Methoxy-6-all-trans-polyprenyl-1,4-benzoquinol <=> S-Adenosyl-L-homocysteine + 5-Methoxy-2-methyl-3-(all-trans-polyprenyl)benzene-1,4-diol (R09737, EC 2.1.1.201). Catalysed by demethylmenaquinone methyltransferase / 2-methoxy-6-polyprenyl-1,4-benzoquinol methylase: menG.
- 3-(4-Hydroxyphenyl)pyruvate => Homogentisate. 3-(4-Hydroxyphenyl)pyruvate + Oxygen <=> Homogentisate + CO2 (R02521, EC 1.13.11.27). Catalysed by 4-hydroxyphenylpyruvate dioxygenase: hpd (GS03_00497).
- 4-Hydroxybenzoyl-CoA => 4-Hydroxybenzoate. 4-Hydroxybenzoyl-CoA + H2O <=> 4-Hydroxybenzoate + CoA (R01301, EC 3.1.2.23). Catalysed by 4-hydroxybenzoyl-CoA thioesterase: GS03_02245.
- 2-Polyprenyl-6-methoxy-1,4-benzoquinone + S-Adenosyl-L-methionine <=> 2-Polyprenyl-3-methyl-6-methoxy-1,4-benzoquinone + S-Adenosyl-L-homocysteine (R08774). Catalysed by demethylmenaquinone methyltransferase / 2-methoxy-6-polyprenyl-1,4-benzoquinol methylase: menG.
